Photosynthesis > calvin cycle > phosphoribulokinase
Zoysia japonica ssp. nagirizaki, MapMan bin assignment (PLAZA 5.0)

Identifier: 1.2.11
Parent bin: Photosynthesis > calvin cycle

Genes assigned to this bin (3):
- Zjn_sc00004.1.g08920.1.sm.mk
- Zjn_sc00007.1.g08070.1.sm.mkhc
- Zjn_sc00022.1.g04410.1.sm.mkhc
